A KEGG organism pathway
Organism: Ectopseudomonas toyotomiensis (Prokaryotes > Bacteria > other Gammaproteobacteria > Ectopseudomonas)
Projected from a reference pathway through KEGG orthologs, so not all of it need apply to this organism.

## Reaction sequence 1
1) Acetyl-CoA <=> Acetyl phosphate. Acetyl-CoA + Orthophosphate <=> CoA + Acetyl phosphate (R00230, EC 2.3.1.8). Catalysed by phosphate acetyltransferase: pta (JWV26_05265).
2) Acetyl phosphate <=> Acetate. ATP + Acetate <=> ADP + Acetyl phosphate (R00315, EC 2.7.2.1). Catalysed by acetate kinase: JWV26_05260.

## Reaction sequence 2 (genes listed for only part of it)
1) Acetyl-CoA => Pyruvate. Reaction R01196 or R10866. No gene is listed for this step.
2) Pyruvate => Phosphoenolpyruvate. ATP + Pyruvate + H2O <=> AMP + Phosphoenolpyruvate + Orthophosphate (R00199, EC 2.7.9.2). Catalysed by pyruvate, water dikinase: ppsA (JWV26_22695).
3) Phosphoenolpyruvate => Oxaloacetate. Orthophosphate + Oxaloacetate <=> H2O + Phosphoenolpyruvate + CO2 (R00345, EC 4.1.1.31). Catalysed by phosphoenolpyruvate carboxylase: ppc (JWV26_03905).
  Alternative to steps 2-3: Pyruvate => Oxaloacetate. ATP + Pyruvate + HCO3- <=> ADP + Orthophosphate + Oxaloacetate (R00344, EC 6.4.1.1). Catalysed by pyruvate carboxylase subunit A: JWV26_09405; pyruvate carboxylase subunit B: oadA (JWV26_09400).
4) Oxaloacetate => (S)-Malate. Reaction R00342. No gene is listed for this step.
5) (S)-Malate <=> Fumarate. (S)-Malate <=> Fumarate + H2O (R01082, EC 4.2.1.2). Catalysed by fumarate hydratase, class I: JWV26_03380; fumarate hydratase, class II: JWV26_15295, JWV26_19335.
6) Fumarate <=> Succinate. Quinone + Succinate <=> Hydroquinone + Fumarate (R02164, EC 1.3.5.1). Catalysed by succinate dehydrogenase flavoprotein subunit: JWV26_23055; succinate dehydrogenase iron-sulfur subunit: JWV26_23050; succinate dehydrogenase cytochrome b subunit: sdhC (JWV26_23065); succinate dehydrogenase membrane anchor subunit: sdhD (JWV26_23060).
7) Succinate => Succinyl-CoA. ATP + Succinate + CoA <=> ADP + Orthophosphate + Succinyl-CoA (R00405, EC 6.2.1.5). Catalysed by succinyl-CoA synthetase alpha subunit: sucD (JWV26_23025); succinyl-CoA synthetase beta subunit: sucC (JWV26_23030).
8) Succinyl-CoA => 2-Oxoglutarate. Reaction R01197. No gene is listed for this step.
9) 2-Oxoglutarate => Isocitrate. Isocitrate + NADP+ <=> 2-Oxoglutarate + CO2 + NADPH + H+ (R00267, EC 1.1.1.42). Catalysed by isocitrate dehydrogenase: JWV26_21625, icd (JWV26_21630).
10) Isocitrate => cis-Aconitate. Isocitrate <=> cis-Aconitate + H2O (R01900, EC 4.2.1.3). Catalysed by aconitate hydratase 2 / 2-methylisocitrate dehydratase: acnB (JWV26_21120); aconitate hydratase A / 2-methylisocitrate dehydratase: acnA (JWV26_00505).
11) cis-Aconitate => Citrate. Citrate <=> cis-Aconitate + H2O (R01325, EC 4.2.1.3). Catalysed by aconitate hydratase 2 / 2-methylisocitrate dehydratase: acnB; aconitate hydratase A / 2-methylisocitrate dehydratase: acnA.
12) Citrate => (3S)-Citryl-CoA. Reaction R01322. No gene is listed for this step.
13) (3S)-Citryl-CoA => Oxaloacetate + Acetyl-CoA. Reaction R00354. No gene is listed for this step.

## Further reactions
  Acetyl-CoA => Malonyl-CoA. ATP + Acetyl-CoA + HCO3- <=> ADP + Orthophosphate + Malonyl-CoA (R00742, EC 6.4.1.2). Catalysed by acetyl-CoA carboxylase, biotin carboxylase subunit: accC (JWV26_14470); acetyl-CoA carboxylase carboxyl transferase subunit alpha: JWV26_02130; acetyl-CoA carboxylase carboxyl transferase subunit beta: JWV26_20425; acetyl-CoA carboxylase biotin carboxyl carrier protein: JWV26_14475.
  Acetoacetyl-CoA => Acetyl-CoA. 2 Acetyl-CoA <=> CoA + Acetoacetyl-CoA (R00238, EC 2.3.1.9). Catalysed by acetyl-CoA C-acetyltransferase: JWV26_05335, JWV26_06150, JWV26_14635, JWV26_16430, JWV26_21050, JWV26_23410.
  10-Formyltetrahydrofolate => 5,10-Methenyltetrahydrofolate. 5,10-Methenyltetrahydrofolate + H2O <=> 10-Formyltetrahydrofolate + H+ (R01655, EC 3.5.4.9). Catalysed by methylenetetrahydrofolate dehydrogenase (NADP+) / methenyltetrahydrofolate cyclohydrolase: folD (JWV26_23350).
  5,10-Methenyltetrahydrofolate => 5,10-Methylenetetrahydrofolate. 5,10-Methylenetetrahydrofolate + NADP+ <=> 5,10-Methenyltetrahydrofolate + NADPH (R01220, EC 1.5.1.5). Catalysed by methylenetetrahydrofolate dehydrogenase (NADP+) / methenyltetrahydrofolate cyclohydrolase: folD.
  5,10-Methylenetetrahydrofolate => 5-Methyltetrahydrofolate. 5-Methyltetrahydrofolate + NAD+ <=> 5,10-Methylenetetrahydrofolate + NADH + H+ (R07168, EC 1.5.1.54). Catalysed by methylenetetrahydrofolate reductase (NADH): metF (JWV26_12825).
  Acetate => Acetyl-CoA. ATP + Acetate + CoA <=> AMP + Diphosphate + Acetyl-CoA (R00235, EC 6.2.1.1). Catalysed by acetyl-CoA synthetase: acs (JWV26_02605), acs (JWV26_05020).

This pathway is Carbon fixation pathways in prokaryotes - Ectopseudomonas toyotomiensis.
KEGG pathway pty00720
Class: Metabolism > Energy metabolism

Carbon fixation is an important pathway for autotrophs living in various environments. Plants and cyanobacteria fix CO2 as organic compounds using solar energy mainly by the reductive pentose phosphate cycle (also called Calvin cycle, Calvin-Benson cycle, or Calvin-Benson-Bassham cycle). There are, at least, five additional carbon fixation pathways known to exist in autotrophic bacteria and archaea, which differ in reducing compounds, energy source, and oxygen sensitivity of enzymes. (i) The reductive citric acid cycle (Arnon-Buchanan cycle) is found in microaerophiles and anaerobes, such as green sulfur bacteria. In one complete turn of this cycle, four molecules of CO2 are fixed by the enzymes that are sensitive to oxygen, resulting in the production of one molecule of oxaloacetate, which is itself an intermediate of the cycle. (ii) The reductive acetyl-CoA pathway (Wood-Ljungdahl pathway) is found in strictly anaerobic bacteria and archaea (Proteobacteria, Planctomycetes, Spirochaetes, and Euryarchaeota), some of which are methane-forming. A bifunctional enzyme, carbon monoxide dehydrogenase/acetyl-CoA synthase, catalyzes the reactions from CO2 to CO and from CO2 to a methyl group, and then to generate acetyl-CoA. (iii) The 3-hydroxypropionate bicycle is found in some green non-sulphur bacteria of the family Chloroflexaceae. In one complete turn of this bicycle, three molecules of bicarbonate are converted into one molecule of pyruvate. In addition, this bicycle provides the secondary benefit of useful intermediates for biosynthesis: acetyl-CoA, glyoxylate, and succinyl-CoA. (iv) The hydroxypropionate-hydroxybutyrate cycle is found in aerobic Crenarchaeota, Acidianus, Metallosphaera, and Sulfolobales. Some of the intermediates and the carboxylation reactions are the same as in the 3-hydroxypropionate bicycle. One complete turn of this cycle generates two molecules of acetyl-CoA, one of which is reutilized in the the cycle and the other is removed for cell material biosynthesis. (v) The dicarboxylate-hydroxybutyrate cycle was named after its intermediates: succinate (a kind of dicarboxylate) and hydroxybutyrate. This cycle has been found only in Ignicoccus hospitals, a strictly anaerobic hyperthermophilic archaea. Recent genome study suggests that this cycle may exist in Desulfurococcales (to which Ignicoccus belongs) and Thermoproteales (a taxon close to the origin of archaea). The first half of the cycle, from acetyl-CoA to succinate-CoA, corresponds to the reductive citric acid cycle and the latter half of the cycle, from succinate-CoA to two molecules of acetyl-CoA, corresponds to the hydroxypropionate-hydroxybutyrate cycle.

## Modules complete in this genome
  Phosphate acetyltransferase-acetate kinase pathway, acetyl-CoA => acetate (M00579)
